One subsystem of EMBL GEMs Shewanella algae MARS 14, a genome-scale metabolic model of Shewanella algae MARS 14: 19 reactions and 19 genes.
The model file names no subsystems; reactions are grouped by the subsystem or pathway that their identifiers have in BiGG, VMH, KEGG or MetaCyc, so a group may be only a fragment of its pathway.

1. 3-deoxy-D-arabino-heptulosonate 7-phosphate synthetase, EC 2.5.1.54
   D-Erythrose 4-phosphate + H2O + Phosphoenolpyruvate => 2-Dehydro-3-deoxy-D-arabino-heptonate 7-phosphate + Phosphate  (cytosol)
   Genes: WP_044733847.1 or WP_044734631.1 or WP_044734945.1

2. 3-dehydroquinate synthase, EC 4.2.3.4
   2-Dehydro-3-deoxy-D-arabino-heptonate 7-phosphate => 3-Dehydroquinate + Phosphate  (cytosol)
   Genes: aroB [WP_025011597_1]

3. 3-dehydroquinate dehydratase, irreversible, EC 4.2.1.10
   3-Dehydroquinate => 3-Dehydroshikimate + H2O  (cytosol)
   Genes: aroQ [WP_025009265_1]

4. Shikimate dehydrogenase, EC 1.1.1.282
   3-Dehydroshikimate + H+ + NADPH <=> NADP+ + Shikimate  (cytosol)
   Genes: WP_044735619.1

5. Shikimate kinase, EC 2.7.1.71
   ATP + Shikimate => ADP + H+ + Shikimate 5-phosphate  (cytosol)
   Genes: aroK [WP_025011596_1]

6. 3-phosphoshikimate 1-carboxyvinyltransferase, EC 2.5.1.19
   Phosphoenolpyruvate + Shikimate 5-phosphate <=> 5-O-(1-Carboxyvinyl)-3-phosphoshikimate + Phosphate  (cytosol)
   Genes: WP_044734504.1

7. Chorismate synthase, EC 4.2.3.5
   5-O-(1-Carboxyvinyl)-3-phosphoshikimate => Chorismate + Phosphate  (cytosol)
   Genes: WP_044734287.1

8. Anthranilate synthase, EC 4.1.3.27
   Chorismate + L-Glutamine => Anthranilate + L-Glutamate + H+ + Pyruvate  (cytosol)
   Genes: WP_044734262.1 and WP_044734265.1

9. Anthranilate phosphoribosyltransferase, EC 2.4.2.18
   Anthranilate + 5-Phospho-alpha-D-ribose 1-diphosphate => Diphosphate + N-(5-Phospho-D-ribosyl)anthranilate  (cytosol)
   Genes: WP_044734262.1

10. Phosphoribosylanthranilate isomerase (irreversible), EC 5.3.1.24
   N-(5-Phospho-D-ribosyl)anthranilate => 1-(2-Carboxyphenylamino)-1-deoxy-D-ribulose 5-phosphate  (cytosol)
   Genes: WP_044734261.1

11. Indole-3-glycerol-phosphate synthase, EC 4.1.1.48
   1-(2-Carboxyphenylamino)-1-deoxy-D-ribulose 5-phosphate + H+ => C'-(3-Indolyl)-glycerol 3-phosphate + CO2 + H2O  (cytosol)
   Genes: WP_044734261.1

12. Tryptophan synthase (indoleglycerol phosphate), EC 4.2.1.20
   C'-(3-Indolyl)-glycerol 3-phosphate + L-Serine => Glyceraldehyde 3-phosphate + H2O + L-Tryptophan  (cytosol)
   Genes: WP_044734259.1 and WP_044734260.1

13. Tryptophan synthase (indoleglycerol phosphate), EC 4.2.1.20
   C'-(3-Indolyl)-glycerol 3-phosphate => Glyceraldehyde 3-phosphate + Indole  (cytosol)
   Genes: WP_044734259.1 and WP_044734260.1

14. Tryptophan synthase (indole), EC 4.2.1.20
   Indole + L-Serine => H2O + L-Tryptophan  (cytosol)
   Genes: WP_044734259.1 and WP_044734260.1

15. Phenylalanine transaminase, EC 2.6.1.9
   2-Oxoglutarate + L-Phenylalanine <=> L-Glutamate + Phenylpyruvate  (cytosol)
   Genes: WP_044733809.1 or WP_044734486.1 or WP_044734505.1

16. Tyrosine transaminase, EC 2.6.1.1, 2.6.1.5, 2.6.1.57
   2-Oxoglutarate + L-Tyrosine <=> 3-(4-Hydroxyphenyl)pyruvate + L-Glutamate  (cytosol)
   Genes: WP_044733809.1 or WP_044734486.1 or WP_044734505.1

17. Chorismate mutase, EC 5.4.99.5
   Chorismate => Prephenate  (cytosol)
   Genes: WP_044734941.1 or WP_044734944.1

18. Prephenate dehydrogenase, EC 1.3.1.12
   NAD+ + Prephenate => 3-(4-Hydroxyphenyl)pyruvate + CO2 + NADH  (cytosol)
   Genes: WP_044734944.1

19. Prephenate dehydratase, EC 4.2.1.91
   H+ + Prephenate => CO2 + H2O + Phenylpyruvate  (cytosol)
   Genes: WP_044734941.1

Subsystem: Tyrosine, Tryptophan, and Phenylalanine Metabolism